Organism: Hyphomonas adhaerens MHS-3. Proteins placed by automatic annotation (unreviewed entries).

Member: UDP-N-acetylglucosamine diphosphorylase (EC 2.7.7.23); glucosamine-1-phosphate N-acetyltransferase (EC 2.3.1.157). Genes: glmU (HAD_14497, A0A069E0J8)
  N-acetyl-alpha-D-glucosamine 1-phosphate + UTP + H(+) = UDP-N-acetyl-alpha-D-glucosamine + diphosphate [RHEA:13509]
  alpha-D-glucosamine 1-phosphate + acetyl-CoA = N-acetyl-alpha-D-glucosamine 1-phosphate + CoA + H(+) [RHEA:13725]

Pathway: LPS lipid A biosynthesis (bacterial outer membrane biogenesis) in Hyphomonas adhaerens MHS-3.
